AGORA2 Klebsiella oxytoca ERR2221348: Cell wall biosynthesis
Organism: Klebsiella oxytoca ERR2221348
45 reactions and 24 genes.
Reactions are grouped by the subsystem they have in other AGORA2 strains.

1. Ethanolamine ammonia-lyase, EC 4.3.1.7
   Ethanolamine -> Acetaldehyde + Ammonium  (cytoplasm)
   Genes: ERR2221348.contigs.RAST.CDS.5084 or ERR2221348.contigs.RAST.CDS.5202 or ERR2221348.contigs.RAST.CDS.5085 or ERR2221348.contigs.RAST.CDS.5203
   Rhea 15316; KEGG R00749; MetaNetX MNXR97968

2. glucosamine-1-phosphate N-acetyltransferase, EC 2.3.1.157
   Acetyl-CoA + D-Glucosamine 1-phosphate -> N-Acetyl-D-glucosamine 1-phosphate + CoA + H+  (cytoplasm)
   Genes: ERR2221348.contigs.RAST.CDS.1963 and ERR2221348.contigs.RAST.CDS.1963
   MetaNetX MNXR2417

3. glutamine synthetase (uaaAgld), EC 6.3.1.2
   ATP + Ammonium + Undecaprenyl-diphospho-N-acetylmuramoyl-(N-acetylglucosamine)-L-alanyl-D-glutamyl-L-lysyl-D-alanyl-D-alanine -> ADP + H+ + phosphate + Undecaprenyl-diphospho-N-acetylmuramoyl-(N-acetylglucosamine)-L-alanyl-D-glutaminyl-L-lysyl-D-alanyl-D-alanine  (cytoplasm)
   Genes: ERR2221348.contigs.RAST.CDS.811
   MetaNetX MNXR83019

4. 3-hydroxybutyryl-CoA dehydrogenase, EC 1.1.1.157
   3-hydroxyadipyl-CoA + NAD+ -> 2 H+ + NADH + 3-Oxoadipyl-CoA  (cytoplasm)

5. Hexadecanoyl(palmitoyl)-glycerol-3-phosphate O-acyltransferase
   Glycerol 3-phosphate + fa6coa,Iso-C16:0 CoA Isohexadecanoyl-CoA <-> 1-hexadecanoyl-sn-glycerol 3-phosphate + CoA  (cytoplasm)
   Genes: ERR2221348.contigs.RAST.CDS.3025 or (ERR2221348.contigs.RAST.CDS.3455 and ERR2221348.contigs.RAST.CDS.2345)
   MetaNetX MNXR80496

6. phosphoglucosamine mutase, EC 5.4.2.10
   D-Glucosamine 1-phosphate <-> D-Glucosamine 6-phosphate  (cytoplasm)
   Genes: ERR2221348.contigs.RAST.CDS.749
   MetaNetX MNXR4183

7. Polyglycerol-phosphate alpha-glucosyltransferase
   Prenol-45n teichoic acid + 45 UDPglucose <-> 45 H+ + Prenol-45n teichoic acid-glucose substituted + 45 UDP  (cytoplasm)
   Genes: ERR2221348.contigs.RAST.CDS.2497
   MetaNetX MNXR80491

8. Stearoyl-glycerol-3-phosphate O-acyltransferase
   Glycerol 3-phosphate + Stearoyl-CoA (n-C18:0CoA) -> 1-octadecanoyl-sn-glycerol 3-phosphate + CoA  (cytoplasm)
   Genes: ERR2221348.contigs.RAST.CDS.3025 or (ERR2221348.contigs.RAST.CDS.2345 and ERR2221348.contigs.RAST.CDS.3455)
   MetaNetX MNXR92341

9. Tetradecanoyl-CoA(myristoyl)-glycerol-3-phosphate O-acyltransferase
   Glycerol 3-phosphate + Tetradecanoyl-CoA (n-C14:0CoA) <-> 1-tetradecanoyl-sn-glycerol 3-phosphate + CoA  (cytoplasm)
   Genes: ERR2221348.contigs.RAST.CDS.3025 or (ERR2221348.contigs.RAST.CDS.3455 and ERR2221348.contigs.RAST.CDS.2345)
   MetaNetX MNXR28660

10. dTDP-4-amino-4,6-dideoxy-D-glucose transaminase, EC 2.6.1.59
   dTDP-4-dehydro-6-deoxy-alpha-D-glucose(2-) + L-glutamate -> 2-Oxoglutarate + dTDP-4-amino-4,6-dideoxy-D-galactose  (cytoplasm)
   Genes: ERR2221348.contigs.RAST.CDS.1075
   MetaNetX MNXR76035

11. dTDP-4-amino-4,6-dideoxy-D-glucose acetyltransferase, EC 2.3.1.210
   Acetyl-CoA + dTDP-4-amino-4,6-dideoxy-D-galactose -> CoA + dTDP-4-acetamido-4,6-dideoxy-D-galactose + H+  (cytoplasm)
   Genes: ERR2221348.contigs.RAST.CDS.1074
   MetaNetX MNXR94268

12. DTDP-4-Dehydrorhamnose 3, 5-Epimerase, EC 5.1.3.13
   dTDP-4-dehydro-6-deoxy-alpha-D-glucose(2-) -> dTDP-4-dehydro-6-deoxy-L-mannose(2-)  (cytoplasm)
   MetaNetX MNXR74752

13. Myristoyl-lipoteichoic acid synthesis n=24 linked glucose substituted
   Myristoyllipoteichoic acid (n=24), linked, unsubstituted + 24 UDPglucose <-> 24 H+ + Myristoyllipoteichoic acid (n=24), linked, glucose substituted + 24 UDP  (cytoplasm)
   Genes: ERR2221348.contigs.RAST.CDS.2497
   MetaNetX MNXR80535

14. Palmitoyl-lipoteichoic acid synthesis n=24 linked glucose substituted
   Palmitoyllipoteichoic acid (n=24), linked, unsubstituted + 24 UDPglucose <-> 24 H+ + Palmitoyllipoteichoic acid (n=24), linked, glucose substituted + 24 UDP  (cytoplasm)
   Genes: ERR2221348.contigs.RAST.CDS.2497
   MetaNetX MNXR80534

15. Stearoyl-lipoteichoic acsd synthesis n=24 linked glucose substituted
   Stearoyllipoteichoic acid (n=24), linked, unsubstituted + 24 UDPglucose <-> 24 H+ + Stearoyllipoteichoic acid (n=24), linked, glucose substituted + 24 UDP  (cytoplasm)
   Genes: ERR2221348.contigs.RAST.CDS.2497
   MetaNetX MNXR80536

16. Anteisopentadecanoyl-lipoteichoic acid synthesis n=24 linked glucose substituted
   Anteisopentadecanoyllipoteichoic acid (n=24), linked, unsubstituted + 24 UDPglucose <-> Anteisopentadecanoyllipoteichoic acid (n=24), linked, glucose substituted + 24 H+ + 24 UDP  (cytoplasm)
   Genes: ERR2221348.contigs.RAST.CDS.2497
   MetaNetX MNXR80541

17. Anteisoheptadecanoyl-lipoteichoic acid synthesis n=24 linked glucose substituted
   Anteisoheptadecanoyllipoteichoic acid (n=24), linked, unsubstituted + 24 UDPglucose <-> Anteisoheptadecanoyllipoteichoic acid (n=24), linked, glucose substituted + 24 H+ + 24 UDP  (cytoplasm)
   Genes: ERR2221348.contigs.RAST.CDS.2497
   MetaNetX MNXR80538

18. Isotetradecanoyl-lipoteichoic acid synthesis n=24 linked glucose substituted
   Isotetradecanoyllipoteichoic acid (n=24), linked, unsubstituted + 24 UDPglucose <-> 24 H+ + Isotetradecanoyllipoteichoic acid (n=24), linked, glucose substituted + 24 UDP  (cytoplasm)
   Genes: ERR2221348.contigs.RAST.CDS.2497
   MetaNetX MNXR80539

19. Isopentadecanoyl-lipoteichoic acid synthesis n=24 linked glucose substituted
   Isopentadecanoyllipoteichoic acid (n=24), linked, unsubstituted + 24 UDPglucose <-> 24 H+ + Isopentadecanoyllipoteichoic acid (n=24), linked, glucose substituted + 24 UDP  (cytoplasm)
   Genes: ERR2221348.contigs.RAST.CDS.2497
   MetaNetX MNXR80540

20. Isohexadecanoyl-lipoteichoic acid synthesis n=24 linked glucose substituted
   Isohexadecanoyllipoteichoic acid (n=24), linked, unsubstituted + 24 UDPglucose <-> 24 H+ + Isohexadecanoyllipoteichoic acid (n=24), linked, glucose substituted + 24 UDP  (cytoplasm)
   Genes: ERR2221348.contigs.RAST.CDS.2497
   MetaNetX MNXR80542

21. Isoheptadecanoyl-lipoteichoic acid synthesis n=24 linked glucose substituted
   Isoheptadecanoyllipoteichoic acid (n=24), linked, unsubstituted + 24 UDPglucose <-> 24 H+ + Isoheptadecanoyllipoteichoic acid (n=24), linked, glucose substituted + 24 UDP  (cytoplasm)
   Genes: ERR2221348.contigs.RAST.CDS.2497
   MetaNetX MNXR80537

22. myristoyl-lipoteichoic acid synthesis (n=24), linked, N-acetylglucosamine substituted, EC 2.7.8.-
   Myristoyllipoteichoic acid (n=24), linked, unsubstituted + 24 UDP-N-acetyl-alpha-D-glucosamine(2-) <-> 24 H+ + Myristoyllipoteichoic acid (n=24), linked, N-acetyl-D-glucosamine + 24 UDP  (cytoplasm)
   Genes: ERR2221348.contigs.RAST.CDS.1068
   MetaNetX MNXR67455

23. palmitoyl-lipoteichoic acid synthesis (n=24), linked, N-acetylglucosamine substituted, EC 2.7.8.-
   Palmitoyllipoteichoic acid (n=24), linked, unsubstituted + 24 UDP-N-acetyl-alpha-D-glucosamine(2-) <-> 24 H+ + Palmitoyllipoteichoic acid (n=24), linked, N-acetyl-D-glucosamine + 24 UDP  (cytoplasm)
   Genes: ERR2221348.contigs.RAST.CDS.1068
   MetaNetX MNXR67454

24. stearoyl-lipoteichoic acid synthesis (n=24), linked, N-acetylglucosamine substituted, EC 2.7.8.-
   Stearoyllipoteichoic acid (n=24), linked, unsubstituted + 24 UDP-N-acetyl-alpha-D-glucosamine(2-) <-> 24 H+ + Stearoyllipoteichoic acid (n=24), linked, N-acetyl-D-glucosamine + 24 UDP  (cytoplasm)
   Genes: ERR2221348.contigs.RAST.CDS.1068
   MetaNetX MNXR67456

25. anteisopentadecanoyl-lipoteichoic acid synthesis (n=24), linked, N-acetylglucosamine substituted, EC 2.7.8.-
   Anteisopentadecanoyllipoteichoic acid (n=24), linked, unsubstituted + 24 UDP-N-acetyl-alpha-D-glucosamine(2-) <-> Anteisopentadecanoyllipoteichoic acid (n=24), linked, N-acetyl-D-glucosamine + 24 H+ + 24 UDP  (cytoplasm)
   Genes: ERR2221348.contigs.RAST.CDS.1068
   MetaNetX MNXR67461

26. anteisoheptadecanoyl-lipoteichoic acid synthesis (n=24), linked, N-acetylglucosamine substituted, EC 2.7.8.-
   Anteisoheptadecanoyllipoteichoic acid (n=24), linked, unsubstituted + 24 UDP-N-acetyl-alpha-D-glucosamine(2-) <-> Anteisoheptadecanoyllipoteichoic acid (n=24), linked, N-acetyl-D-glucosamine + 24 H+ + 24 UDP  (cytoplasm)
   Genes: ERR2221348.contigs.RAST.CDS.1068
   MetaNetX MNXR67458

27. isotetradecanoyl-lipoteichoic acid synthesis (n=24), linked, N-acetylglucosamine substituted, EC 2.7.8.-
   Isotetradecanoyllipoteichoic acid (n=24), linked, unsubstituted + 24 UDP-N-acetyl-alpha-D-glucosamine(2-) <-> 24 H+ + Isotetradecanoyllipoteichoic acid (n=24), linked, N-acetyl-D-glucosamine + 24 UDP  (cytoplasm)
   Genes: ERR2221348.contigs.RAST.CDS.1068
   MetaNetX MNXR67459

28. isopentadecanoyl-lipoteichoic acid synthesis (n=24), linked, N-acetylglucosamine substituted, EC 2.7.8.-
   Isopentadecanoyllipoteichoic acid (n=24), linked, unsubstituted + 24 UDP-N-acetyl-alpha-D-glucosamine(2-) <-> 24 H+ + Isopentadecanoyllipoteichoic acid (n=24), linked, N-acetyl-D-glucosamine + 24 UDP  (cytoplasm)
   Genes: ERR2221348.contigs.RAST.CDS.1068
   MetaNetX MNXR67460

29. isohexadecanoyl-lipoteichoic acid synthesis (n=24), linked, N-acetylglucosamine substituted, EC 2.7.8.-
   Isohexadecanoyllipoteichoic acid (n=24), linked, unsubstituted + 24 UDP-N-acetyl-alpha-D-glucosamine(2-) <-> 24 H+ + Isohexadecanoyllipoteichoic acid (n=24), linked, N-acetyl-D-glucosamine + 24 UDP  (cytoplasm)
   Genes: ERR2221348.contigs.RAST.CDS.1068
   MetaNetX MNXR67462

30. isoheptadecanoyl-lipoteichoic acid synthesis (n=24), linked, N-acetylglucosamine substituted, EC 2.7.8.-
   Isoheptadecanoyllipoteichoic acid (n=24), linked, unsubstituted + 24 UDP-N-acetyl-alpha-D-glucosamine(2-) <-> 24 H+ + Isoheptadecanoyllipoteichoic acid (n=24), linked, N-acetyl-D-glucosamine + 24 UDP  (cytoplasm)
   Genes: ERR2221348.contigs.RAST.CDS.1068
   MetaNetX MNXR67457

31. UDP-N-acetylenolpyruvoylglucosamine reductase, EC 1.1.1.158
   H+ + NADPH + UDP-N-acetyl-3-O-(1-carboxyvinyl)-D-glucosamine -> NADP+ + UDP-N-acetylmuramate  (cytoplasm)
   Genes: ERR2221348.contigs.RAST.CDS.8
   MetaNetX MNXR55988

32. UDP-N-acetylmuramoyl-L-alanine synthetase, EC 6.3.2.8
   L-alanine + ATP + UDP-N-acetylmuramate -> ADP + H+ + phosphate + UDP-N-acetylmuramoyl-L-alanine  (cytoplasm)
   Genes: ERR2221348.contigs.RAST.CDS.3366
   MetaNetX MNXR55986

33. UDP-N-acetylmuramoyl-L-alanyl-D-glutamate synthetase, EC 6.3.2.9
   ATP + D-Glutamate + UDP-N-acetylmuramoyl-L-alanine -> ADP + H+ + phosphate + UDP-N-acetylmuramoyl-L-alanyl-D-glutamate  (cytoplasm)
   Genes: ERR2221348.contigs.RAST.CDS.3369
   MetaNetX MNXR5205

34. UDP-N-acetylmuramoyl-L-alanyl-D-glutamyl-meso-2,6-diaminopimelate synthetase, EC 6.3.2.13
   meso-2,6-Diaminoheptanedioate + ATP + UDP-N-acetylmuramoyl-L-alanyl-D-glutamate -> ADP + H+ + phosphate + UDP-N-acetylmuramoyl-L-alanyl-D-gamma-glutamyl-meso-2,6-diaminopimelate  (cytoplasm)
   Genes: ERR2221348.contigs.RAST.CDS.3372
   MetaNetX MNXR5186

35. UDP-N-acetylmuramoyl-L-alanyl-D-glutamyl-meso-2,6-diaminopimeloyl-D-alanyl-D-alanine synthetase, EC 6.3.2.15
   D-Alanyl-D-alanine + ATP + UDP-N-acetylmuramoyl-L-alanyl-D-gamma-glutamyl-meso-2,6-diaminopimelate -> ADP + H+ + phosphate + UDP-N-acetylmuramoyl-L-alanyl-D-glutamyl-meso-2,6-diaminopimeloyl-D-alanyl-D-alanine  (cytoplasm)
   MetaNetX MNXR5251

36. phospho-N-acetylmuramoyl-pentapeptide-transferase (meso-2,6-diaminopimelate), EC 2.7.8.13
   Undecaprenyl phosphate + UDP-N-acetylmuramoyl-L-alanyl-D-glutamyl-meso-2,6-diaminopimeloyl-D-alanyl-D-alanine -> Undecaprenyl-diphospho-N-acetylmuramoyl-L-alanyl-D-glutamyl-meso-2,6-diaminopimeloyl-D-alanyl-D-alanine + UMP  (cytoplasm)
   Genes: ERR2221348.contigs.RAST.CDS.3370
   MetaNetX MNXR4101

37. UDP-N-acetylglucosamine-N-acetylmuramyl-(pentapeptide)pyrophosphoryl-undecaprenol N-acetylglucosamine transferase, EC 2.4.1.227
   UDP-N-acetyl-alpha-D-glucosamine(2-) + Undecaprenyl-diphospho-N-acetylmuramoyl-L-alanyl-D-glutamyl-meso-2,6-diaminopimeloyl-D-alanyl-D-alanine -> H+ + Undecaprenyl-diphospho-N-acetylmuramoyl-(N-acetylglucosamine)-L-ala-D-glu-meso-2,6-diaminopimeloyl-D-ala-D-ala + UDP  (cytoplasm)
   Genes: ERR2221348.contigs.RAST.CDS.3367
   MetaNetX MNXR55985

38. glutamine synthetase (uaagmda), EC 6.3.1.2
   ATP + Ammonium + Undecaprenyl-diphospho-N-acetylmuramoyl-(N-acetylglucosamine)-L-ala-D-glu-meso-2,6-diaminopimeloyl-D-ala-D-ala -> ADP + H+ + phosphate + Undecaprenyl-diphospho-N-acetylmuramoyl-(N-acetylglucosamine)-L-alanyl-D-glutaminyl-meso-2,6-diaminopimeloyl-D-alanyl-D-alanine  (cytoplasm)
   Genes: ERR2221348.contigs.RAST.CDS.811
   MetaNetX MNXR83021

39. Peptidoglycan subunit synthesis
   Peptidoglycan polymer (n-1 subunits) + H+ + Undecaprenyl-diphospho-N-acetylmuramoyl-(N-acetylglucosamine)-L-ala-D-glu-meso-2,6-diaminopimeloyl-D-ala-D-ala -> Peptidoglycan polymer (n subunits) + CO2 + Undecaprenyl diphosphate  (cytoplasm)
   Genes: ERR2221348.contigs.RAST.CDS.1638 or ERR2221348.contigs.RAST.CDS.3294
   MetaNetX MNXR67415

40. undecaprenyl-diphosphatase, EC 3.6.1.27
   H2O + Undecaprenyl diphosphate -> H+ + phosphate + Undecaprenyl phosphate  (cytoplasm)
   Genes: ERR2221348.contigs.RAST.CDS.3457
   MetaNetX MNXR55989

41. UDP-N-acetylglucosamine:undecaprenylphosphate N-acetylglucosamine -1-phosphate transferase, EC 2.7.8.33
   UDP-N-acetyl-alpha-D-glucosamine(2-) + Undecaprenyl phosphate -> UMP + Undecaprenyl diphospho N-acetyl-glucosamine  (cytoplasm)
   Genes: ERR2221348.contigs.RAST.CDS.1068
   MetaNetX MNXR81467

42. phospho-N-acetylmuramoyl-pentapeptide-transferase (gamma-glutamate), EC 2.7.8.13
   UDP-N-acetylmuramoyl-L-alanyl-gamma-D-glutamyl-L-lysyl-D-alanyl-D-alanine + Undecaprenyl phosphate -> Undecaprenyl-diphospho-N-acetylmuramoyl-L-alanyl-gamma-D-glutamyl-L-lysyl-D-alanyl-D-alanine + UMP  (cytoplasm)
   Genes: ERR2221348.contigs.RAST.CDS.3370
   MetaNetX MNXR55822

43. UDP-N-acetylglucosamine-N-acetylmuramyl-(pentapeptide)pyrophosphoryl-undecaprenol N-acetylglucosamine transferase, EC 2.4.1.227
   Undecaprenyl-diphospho-N-acetylmuramoyl-L-alanyl-gamma-D-glutamyl-L-lysyl-D-alanyl-D-alanine + UDP-N-acetyl-alpha-D-glucosamine(2-) -> H+ + Undecaprenyl-diphospho-N-acetylmuramoyl-(N-acetylglucosamine)-L-alanyl-gamma-D-glutamyl-L-lysyl-D-alanyl-D-alanine + UDP  (cytoplasm)
   Genes: ERR2221348.contigs.RAST.CDS.3367
   MetaNetX MNXR55984

44. glutamine synthetase (uaaGgla), EC 6.3.1.2
   ATP + Ammonium + Undecaprenyl-diphospho-N-acetylmuramoyl-(N-acetylglucosamine)-L-alanyl-gamma-D-glutamyl-L-lysyl-D-alanyl-D-alanine -> ADP + H+ + phosphate + Undecaprenyl-diphospho-N-acetylmuramoyl-(N-acetylglucosamine)-L-alanyl-D-isoglutaminyl-L-lysyl-D-alanyl-D-alanine  (cytoplasm)
   Genes: ERR2221348.contigs.RAST.CDS.811
   MetaNetX MNXR83020

45. Undecaprenyl diphosphate synthase, EC 2.5.1.31
   Farnesyl diphosphate + 8 Isopentenyl diphosphate -> 8 Diphosphate + Undecaprenyl diphosphate  (cytoplasm)
   Genes: ERR2221348.contigs.RAST.CDS.3269
   MetaNetX MNXR55990

Genes: ERR2221348.contigs.RAST.CDS.1068, ERR2221348.contigs.RAST.CDS.5084, ERR2221348.contigs.RAST.CDS.5202, ERR2221348.contigs.RAST.CDS.5085, ERR2221348.contigs.RAST.CDS.5203, ERR2221348.contigs.RAST.CDS.1963, ERR2221348.contigs.RAST.CDS.811, ERR2221348.contigs.RAST.CDS.3025, ERR2221348.contigs.RAST.CDS.3455, ERR2221348.contigs.RAST.CDS.2345, ERR2221348.contigs.RAST.CDS.3370, ERR2221348.contigs.RAST.CDS.1638, ERR2221348.contigs.RAST.CDS.3294, ERR2221348.contigs.RAST.CDS.749, ERR2221348.contigs.RAST.CDS.2497, ERR2221348.contigs.RAST.CDS.1074, ERR2221348.contigs.RAST.CDS.1075, ERR2221348.contigs.RAST.CDS.3372, ERR2221348.contigs.RAST.CDS.3367, ERR2221348.contigs.RAST.CDS.3369, ERR2221348.contigs.RAST.CDS.3366, ERR2221348.contigs.RAST.CDS.8, ERR2221348.contigs.RAST.CDS.3457, ERR2221348.contigs.RAST.CDS.3269